sucrose degradation III (sucrose invertase)

Organism: Camptotheca acuminata
Source: CacuminataCyc enzyme list, placed on PMN pathways by enzyme name (computationally predicted pathway/genome database)

Steps:
1. sucrose + H2O => β-D-fructofuranose + D-glucopyranose (EC 3.2.1.26, 3.2.1.48; 3.2.1.48-RXN)
   no enzyme is linked to this step in the database
2. D-glucopyranose + ATP => D-glucopyranose 6-phosphate + ADP + H+ (EC 2.7.1.1, 2.7.1.2; GLUCOKIN-RXN)
   enzyme: hexokinase, encoded by CACGENE07990, CACGENE08356, CACGENE09677, CACGENE20293, CACGENE23359, CACGENE25428
3. α-D-glucose 6-phosphate <=> β-D-fructofuranose 6-phosphate (EC 5.3.1.9; PGLUCISOM-RXN)
   enzyme: glucose-6-phosphate isomerase, encoded by CACGENE07766, CACGENE08275, CACGENE01158
4. β-D-fructofuranose + ATP => H+ + β-D-fructofuranose 6-phosphate + ADP (EC 2.7.1.4; FRUCTOKINASE-RXN)
   enzyme: fructokinase, encoded by CACGENE07653, CACGENE25801, CACGENE25802, CACGENE09677, CACGENE12565, CACGENE14757, CACGENE00173, CACGENE20293, CACGENE20572, CACGENE02012, CACGENE05145, CACGENE05723, CACGENE25179, CACGENE25428
   follows step 1

Genes (20): CACGENE07990, CACGENE08356, CACGENE09677, CACGENE20293, CACGENE23359, CACGENE25428, CACGENE07766, CACGENE08275, CACGENE01158, CACGENE07653, CACGENE25801, CACGENE25802, CACGENE12565, CACGENE14757, CACGENE00173, CACGENE20572, CACGENE02012, CACGENE05145, CACGENE05723, CACGENE25179

Identifier: PWY-621
Synonyms: sucrose mobilization
Pathway class: Sucrose Degradation
Part of: superpathway of sucrose and starch metabolism I (non-photosynthetic tissue)
Evidence in the reference record: computational

Summary (from the reference record of this pathway):
In plants, sucrose is cleaved by either invertase or sucrose synthase. Invertase activity is found in the cytoplasm, vacuole, and apoplast, whereas sucrose cleavage by sucrose synthase is only found in the cytoplasm. Hexoses derived from sucrose degradation are used to meet the energy and substrate requirements for plant growth or are used in the synthesis of fructans, starch, and cellulose.
